Fe-Mo cofactor biosynthesis in Streptomyces chartreusis

Class: Cofactor biosynthesis. Proteins placed by automatic annotation (unreviewed entries).

Other members. Genes: HUT05_32080 (A0A7H8TDK4)
